# DNA damage response > DNA damage sensing and signalling > DNA damage checkpoint activation > 9-1-1 DNA damage sensor complex > component RAD9

Organism: Oryza alta
Source: MapMan bin assignment (PLAZA 5.0)

Genes assigned to this bin (2):
- GWHGAZTO023990
- GWHGAZTO074155

Identifier: 14.1.3.2.1
Parent bin: DNA damage response > DNA damage sensing and signalling > DNA damage checkpoint activation > 9-1-1 DNA damage sensor complex
